7,8-dihydroneopterin triphosphate biosynthesis in Flavobacterium aquatile LMG 4008 = ATCC 11947

Class: Cofactor biosynthesis. Proteins placed by automatic annotation (unreviewed entries).

Sub-pathway: 7,8-dihydroneopterin triphosphate from GTP
Step 1 of 1: GTP cyclohydrolase I (EC 3.5.4.16). Genes: folE (LG45_16145, A0A095SQK3), folE (LG45_12275, A0A095TXA9), folE (LG45_08605, A0A095U130)
  GTP + H2O = 7,8-dihydroneopterin 3'-triphosphate + formate + H(+) [RHEA:17473]
